Biotin biosynthesis in Helicobacter marmotae

Class: Cofactor biosynthesis. Proteins placed by automatic annotation (unreviewed entries).

Sub-pathway: 7,8-diaminononanoate from 8-amino-7-oxononanoate (SAM route)
Step 1 of 1: adenosylmethionine--8-amino-7-oxononanoate transaminase (EC 2.6.1.62). Genes: bioA (CQA63_05990, A0A3D8I3D5)
  (8S)-8-amino-7-oxononanoate + S-adenosyl-L-methionine = S-adenosyl-4-methylsulfanyl-2-oxobutanoate + (7R,8S)-7,8-diammoniononanoate [RHEA:16861]

Sub-pathway: biotin from 7,8-diaminononanoate
Step 1 of 2: dethiobiotin synthase (EC 6.3.3.3). Genes: bioD (CQA63_06045, A0A3D8I3F0)
  (7R,8S)-7,8-diammoniononanoate + CO2 + ATP = (4R,5S)-dethiobiotin + ADP + phosphate + 3 H(+) [RHEA:15805]
Step 2 of 2: biotin synthase (EC 2.8.1.6). Genes: bioB (CQA63_04780, A0A3D8I407)
  (4R,5S)-dethiobiotin + (sulfur carrier)-SH + 2 reduced [2Fe-2S]-[ferredoxin] + 2 S-adenosyl-L-methionine = (sulfur carrier)-H + biotin + 2 5'-deoxyadenosine + 2 L-methionine + 2 oxidized [2Fe-2S]-[ferredoxin] [RHEA:22060]
